Lysine biosynthesis - Enterococcus casseliflavus
KEGG pathway ecas00300
Organism: Enterococcus casseliflavus (Prokaryotes > Bacteria > Bacilli > Enterococcus)
Derived from the reference map by orthology, which does not show that the pathway is active here.
Class: Metabolism > Amino acid metabolism

[Lysine biosynthesis, succinyl-DAP pathway, aspartate => lysine (module M00016, complete in this genome)]
Step 1: L-Aspartate => 4-Phospho-L-aspartate. ATP + L-Aspartate <=> ADP + 4-Phospho-L-aspartate (R00480, EC 2.7.2.4). Catalysed by aspartate kinase: ECBG_00017.
Step 2: 4-Phospho-L-aspartate => L-Aspartate 4-semialdehyde. L-Aspartate 4-semialdehyde + Orthophosphate + NADP+ <=> 4-Phospho-L-aspartate + NADPH + H+ (R02291, EC 1.2.1.11). Catalysed by aspartate-semialdehyde dehydrogenase: ECBG_02547.
Step 3: L-Aspartate 4-semialdehyde => (2S,4S)-4-Hydroxy-2,3,4,5-tetrahydrodipicolinate. L-Aspartate 4-semialdehyde + Pyruvate <=> (2S,4S)-4-Hydroxy-2,3,4,5-tetrahydrodipicolinate + H2O (R10147, EC 4.3.3.7). Catalysed by 4-hydroxy-tetrahydrodipicolinate synthase: ECBG_00597, ECBG_02555.
Step 4: (2S,4S)-4-Hydroxy-2,3,4,5-tetrahydrodipicolinate => 2,3,4,5-Tetrahydrodipicolinate. 2,3,4,5-Tetrahydrodipicolinate + NAD+ + H2O <=> (2S,4S)-4-Hydroxy-2,3,4,5-tetrahydrodipicolinate + NADH + H+ (R04198, EC 1.17.1.8). Catalysed by 4-hydroxy-tetrahydrodipicolinate reductase: ECBG_02554. Alternatively: 2,3,4,5-Tetrahydrodipicolinate + NADP+ + H2O <=> (2S,4S)-4-Hydroxy-2,3,4,5-tetrahydrodipicolinate + NADPH + H+ (R04199, EC 1.17.1.8). Catalysed by 4-hydroxy-tetrahydrodipicolinate reductase: ECBG_02554.
Step 5: 2,3,4,5-Tetrahydrodipicolinate => N-Succinyl-2-L-amino-6-oxoheptanedioate. Succinyl-CoA + 2,3,4,5-Tetrahydrodipicolinate + H2O <=> CoA + N-Succinyl-2-L-amino-6-oxoheptanedioate (R04365, EC 2.3.1.117). Catalysed by 2,3,4,5-tetrahydropyridine-2,6-dicarboxylate N-succinyltransferase: ECBG_02553.
Step 6: N-Succinyl-2-L-amino-6-oxoheptanedioate <=> N-Succinyl-LL-2,6-diaminoheptanedioate. N-Succinyl-LL-2,6-diaminoheptanedioate + 2-Oxoglutarate <=> N-Succinyl-2-L-amino-6-oxoheptanedioate + L-Glutamate (R04475, EC 2.6.1.17). Catalysed by acetylornithine/N-succinyldiaminopimelate aminotransferase: ECBG_01519.
Step 7: N-Succinyl-LL-2,6-diaminoheptanedioate => LL-2,6-Diaminoheptanedioate. N-Succinyl-LL-2,6-diaminoheptanedioate + H2O <=> Succinate + LL-2,6-Diaminoheptanedioate (R02734, EC 3.5.1.18). Catalysed by succinyl-diaminopimelate desuccinylase: ECBG_01596.
Step 8: LL-2,6-Diaminoheptanedioate <=> meso-2,6-Diaminoheptanedioate (R02735, EC 5.1.1.7). Catalysed by diaminopimelate epimerase: ECBG_02558.
Step 9: meso-2,6-Diaminoheptanedioate => L-Lysine. meso-2,6-Diaminoheptanedioate <=> L-Lysine + CO2 (R00451, EC 4.1.1.20). Catalysed by diaminopimelate decarboxylase: ECBG_02557.

[Further reactions]
* N-Acetyl-L-2-amino-6-oxopimelate => N6-Acetyl-LL-2,6-diaminoheptanedioate. N6-Acetyl-LL-2,6-diaminoheptanedioate + 2-Oxoglutarate <=> N-Acetyl-L-2-amino-6-oxopimelate + L-Glutamate (R04467, EC 2.6.1.-). Catalysed by aminotransferase: ECBG_02867.
* meso-2,6-Diaminoheptanedioate => UDP-N-acetylmuramoyl-L-alanyl-gamma-D-glutamyl-meso-2,6-diaminopimelate. ATP + UDP-N-acetylmuramoyl-L-alanyl-D-glutamate + meso-2,6-Diaminoheptanedioate <=> ADP + Orthophosphate + UDP-N-acetylmuramoyl-L-alanyl-gamma-D-glutamyl-meso-2,6-diaminopimelate (R02788, EC 6.3.2.13). Catalysed by UDP-N-acetylmuramoyl-L-alanyl-D-glutamate--2,6-diaminopimelate ligase: ECBG_02266.
* UDP-N-acetylmuramoyl-L-alanyl-gamma-D-glutamyl-meso-2,6-diaminopimelate => UDP-N-acetylmuramoyl-L-alanyl-D-glutamyl-6-carboxy-L-lysyl-D-alanyl-D-alanine. ATP + UDP-N-acetylmuramoyl-L-alanyl-gamma-D-glutamyl-meso-2,6-diaminopimelate + D-Alanyl-D-alanine <=> ADP + Orthophosphate + UDP-N-acetylmuramoyl-L-alanyl-D-glutamyl-6-carboxy-L-lysyl-D-alanyl-D-alanine (R04617, EC 6.3.2.10). Catalysed by UDP-N-acetylmuramoyl-tripeptide--D-alanyl-D-alanine ligase: ECBG_02393.
* L-Homoserine <=> L-Aspartate 4-semialdehyde. L-Homoserine + NAD+ <=> L-Aspartate 4-semialdehyde + NADH + H+ (R01773, EC 1.1.1.3). Catalysed by homoserine dehydrogenase: ECBG_00705.
* L-Homoserine <=> L-Aspartate 4-semialdehyde. L-Homoserine + NADP+ <=> L-Aspartate 4-semialdehyde + NADPH + H+ (R01775, EC 1.1.1.3). Catalysed by homoserine dehydrogenase: ECBG_00705.

[Modules complete in this genome]
* Lysine biosynthesis, succinyl-DAP pathway, aspartate => lysine (M00016)
